Organism: Limimaricola cinnabarinus LL-001. Proteins placed by automatic annotation (unreviewed entries).

Sub-pathway: 1-deoxy-D-xylulose 5-phosphate from D-glyceraldehyde 3-phosphate and pyruvate
Step 1 of 1: 1-deoxy-D-xylulose-5-phosphate synthase (EC 2.2.1.7). Genes: dxs (MBELCI_0836, U3AAR6)
  D-glyceraldehyde 3-phosphate + pyruvate + H(+) = 1-deoxy-D-xylulose 5-phosphate + CO2 [RHEA:12605]

Pathway: 1-deoxy-D-xylulose 5-phosphate biosynthesis (metabolic intermediate biosynthesis) in Limimaricola cinnabarinus LL-001.
